Organism: Oropetium thomaeum
Source: MapMan bin assignment (PLAZA 5.0)

Component MTA (1):
Ot_Chr1_g21165

Component MTB (2):
Ot_Chr1_g19979, Ot_Chr4_g00076

Regulatory component FIP37 (2):
Ot_Chr2_g23397, Ot_Chr6_g08825

Regulatory component VIR (1):
Ot_Chr4_g26684

MapMan bin: RNA processing > RNA modification > mRNA methylation > adenosine N6-methylation > adenosine N6-methyltransferase complex
Identifier: 16.5.8.1.1
Parent bin: RNA processing > RNA modification > mRNA methylation > adenosine N6-methylation
Child terms with annotated genes: RNA processing > RNA modification > mRNA methylation > adenosine N6-methylation > adenosine N6-methyltransferase complex > component MTA (1); RNA processing > RNA modification > mRNA methylation > adenosine N6-methylation > adenosine N6-methyltransferase complex > component MTB (2); RNA processing > RNA modification > mRNA methylation > adenosine N6-methylation > adenosine N6-methyltransferase complex > regulatory component FIP37 (2); RNA processing > RNA modification > mRNA methylation > adenosine N6-methylation > adenosine N6-methyltransferase complex > regulatory component VIR (1)
